(S)-3-hydroxy-3-methylglutaryl-CoA degradation in Emiliania huxleyi CCMP1516

Class: Metabolic intermediate metabolism. Proteins placed by automatic annotation (unreviewed entries).

Sub-pathway: acetoacetate from (S)-3-hydroxy-3-methylglutaryl-CoA
Step 1 of 1: hydroxymethylglutaryl-CoA lyase (EC 4.1.3.4). Genes: EMIHUDRAFT_416107 (A0A0D3IYC0)
  (3S)-3-hydroxy-3-methylglutaryl-CoA = acetoacetate + acetyl-CoA [RHEA:24404]
